Organism: Streptomyces malaysiense. Proteins placed by automatic annotation (unreviewed entries).

Sub-pathway: dimethylallyl diphosphate from (2E)-4-hydroxy-3-methylbutenyl diphosphate
Step 1 of 1: 4-hydroxy-3-methylbut-2-enyl diphosphate reductase (EC 1.17.7.4). Genes: ispH (VT52_016390, A0A1J4PZM8)
  isopentenyl diphosphate + 2 oxidized [2Fe-2S]-[ferredoxin] + H2O = (2E)-4-hydroxy-3-methylbut-2-enyl diphosphate + 2 reduced [2Fe-2S]-[ferredoxin] + 2 H(+) [RHEA:24488]
  dimethylallyl diphosphate + 2 oxidized [2Fe-2S]-[ferredoxin] + H2O = (2E)-4-hydroxy-3-methylbut-2-enyl diphosphate + 2 reduced [2Fe-2S]-[ferredoxin] + 2 H(+) [RHEA:24825]

Sub-pathway: dimethylallyl diphosphate from isopentenyl diphosphate
Step 1 of 1: isopentenyl-diphosphate Delta-isomerase (EC 5.3.3.2). Genes: idi (VT52_023860, A0A1J4PVR3)
  isopentenyl diphosphate = dimethylallyl diphosphate [RHEA:23284]

Pathway: dimethylallyl diphosphate biosynthesis (isoprenoid biosynthesis) in Streptomyces malaysiense.
